Bacterial secretion system - Thalassobellus suaedae
KEGG pathway tsx03070
Organism: Thalassobellus suaedae (Prokaryotes > Bacteria > Bacteroidota > Thalassobellus)
The steps and any description are KEGG's general ones. This genome's genes are matched to them by orthology.
Only part of this genome's gene assignments is listed here.
Class: Environmental Information Processing > Membrane transport

[Genes]
  secA (RHP49_11945): (GenBank) preprotein translocase subunit SecA [K03070; EC 7.4.2.8]
  secE (RHP49_11685): preprotein translocase subunit SecE [K03073]
  secG (RHP49_09360): preprotein translocase subunit SecG [K03075]
  secY (RHP49_03755): preprotein translocase subunit SecY [K03076]
  ffh (RHP49_03655): (GenBank) signal recognition particle protein [K03106; EC 3.6.5.4]
  ftsY (RHP49_11900): fused signal recognition particle receptor [K03110]
  tatA (RHP49_06950): twin-arginine translocase TatA/TatE family subunit [K03116]
  tatC (RHP49_12215): sec-independent protein translocase protein TatC [K03118]
  yajC (RHP49_12285): preprotein translocase subunit YajC [K03210]
  secDF (RHP49_03540): SecD/SecF fusion protein [K12257]
  RHP49_02220: TolC family protein [K12340]
